Two-component system - Mycolicibacterium phocaicum
KEGG pathway mphu02020
Organism: Mycolicibacterium phocaicum (Prokaryotes > Bacteria > Actinomycetota > Mycolicibacterium)
Projected from a reference pathway through KEGG orthologs, so not all of it need apply to this organism.
Class: Environmental Information Processing > Signal transduction

## Interactions and regulation (reference wiring, genes placed by orthology)
* Key: -> activation, -| inhibition, => induced expression, =| repressed expression, --- binding, -+- dissociation, ..> indirect effect, -/- lost interaction, ... state change.
* MPHO_35240 [narL] => MPHO_39570 [narG]; narH; MPHO_39590 [narJ]; MPHO_39600 [narI]
* Orthophosphate is linked to senX3 (relation type not given)
* senX3 -> regX3 (phosphorylation)
* regX3 => pstS; senX3
* Potassium cation -> kdpD
* kdpD -> MPHO_27100 [kdpE] (phosphorylation)
* MPHO_27100 [kdpE] => kdpA; kdpB; kdpC
* mprB -> mprA (phosphorylation)
* mprA => MPHO_27790 [pepD]/MPHO_35810 [pepD]
* CO is linked to MPHO_04570 [devS] (relation type not given)
* MPHO_04570 [devS] -> MPHO_04580 [devR] (phosphorylation)
* Nitric oxide is linked to MPHO_04570 [devS] (relation type not given)
* Oxygen is linked to MPHO_06290 [prrB]/MPHO_29380 [prrB] (relation type not given)
* MPHO_06290 [prrB]/MPHO_29380 [prrB] -> prrA (phosphorylation)
* trcS -> trcR (phosphorylation)
* mtrB -> mtrA (phosphorylation)
* mtrA => dnaA
* glnD -> MPHO_14760 [glnB]

## Genes
* senX3 (MPHO_46520): signal-transduction histidine kinase senX3 [K07768; EC 2.7.13.3]
* regX3 (MPHO_46530): sensory transduction protein regX3 [K07776]
* pstS (MPHO_30680): phosphate-binding protein PstS [K02040]
* MPHO_24460: trypsin [K04771; EC 3.4.21.107]
* kdpD (MPHO_27090): sensor protein KdpD [K07646; EC 2.7.13.3]
* MPHO_27100: DNA-binding response regulator [K07667]
* kdpA (MPHO_27060): potassium-transporting ATPase potassium-binding subunit [K01546]
* kdpB (MPHO_27070): potassium-transporting ATPase ATP-binding subunit [K01547; EC 7.2.2.6]
* kdpC (MPHO_27080): potassium-transporting ATPase KdpC subunit [K01548]
* MPHO_09460: heme A synthase [K02259; EC 1.17.99.9]
* mprB (MPHO_27800): signal transduction histidine-protein kinase/phosphatase MprB [K07653; EC 2.7.13.3]
* mprA (MPHO_27810): response regulator MprA [K07669]
* MPHO_27790: peptidase S1 [K08372; EC 3.4.21.-]
* MPHO_35810: putative serine protease [K08372; EC 3.4.21.-]
* mtrB (MPHO_54510): sensor histidine kinase MtrB [K07654; EC 2.7.13.3]
* mtrA (MPHO_54500): DNA-binding response regulator MtrA [K07670]
* dnaA (MPHO_36230): chromosomal replication initiator protein DnaA [K02313]
* MPHO_06290: two-component sensor histidine kinase [K07655; EC 2.7.13.3]
* MPHO_29380: two-component sensor histidine kinase [K07655; EC 2.7.13.3]
* prrA (MPHO_29370): DNA-binding response regulator [K07671]
* trcS (MPHO_47450): two-component sensor histidine kinase [K07656; EC 2.7.13.3]
* trcR (MPHO_47440): DNA-binding response regulator [K07672]
* MPHO_47910: D-alanyl-D-alanine dipeptidase [K08641; EC 3.4.13.22]
* MPHO_39000: lantibiotic dehydratase [K20483; EC 3.13.2.4]
* MPHO_39010: hypothetical protein [K20484; EC 3.13.2.4]
* MPHO_04270: putative citrate lyase/aldolase [K01644; EC 4.1.3.34]
* MPHO_13060: CoA ester lyase [K01644; EC 4.1.3.34]
* MPHO_21230: putative citrate lyase beta subunit [K01644; EC 4.1.3.34]
* MPHO_24280: CoA ester lyase [K01644; EC 4.1.3.34]
* MPHO_24170: malate dehydrogenase [K00027; EC 1.1.1.38]
* MPHO_35240: DNA-binding response regulator [K07684]
* MPHO_39570: nitrate reductase subunit alpha [K00370; EC 1.7.5.1, 1.7.99.-]
* narH (MPHO_39580): nitrate reductase subunit beta [K00371; EC 1.7.5.1, 1.7.99.-]
* MPHO_39600: nitrate reductase subunit gamma [K00374; EC 1.7.5.1, 1.7.99.-]
* MPHO_39590: hypothetical protein [K00373]
* MPHO_04570: histidine kinase [K07682; EC 2.7.13.3]
* MPHO_04580: DNA-binding response regulator [K07695]
* MPHO_41950: conjugal transfer protein [K02283; EC 7.4.2.8]
* MPHO_41960: hypothetical protein [K12510]
* glnD (MPHO_14750): bifunctional uridylyltransferase/uridylyl-removing enzyme [K00990; EC 2.7.7.59]
* MPHO_14760: nitrogen regulatory protein P-II 1 [K04751]
* glnN (MPHO_06810): glutamine synthetase [K01915; EC 6.3.1.2]
* glnA_1 (MPHO_17930): glutamine synthetase 1 [K01915; EC 6.3.1.2]
* glnA_2 (MPHO_17990): putative glutamine synthetase 2 [K01915; EC 6.3.1.2]
* glnA_3 (MPHO_20170): glutamine synthetase [K01915; EC 6.3.1.2]
* atoE (MPHO_52260): short-chain fatty acids transporter [K02106]
* MPHO_43870: acetyl-CoA acetyltransferase [K00626; EC 2.3.1.9]
* MPHO_44200: acetyl-CoA acetyltransferase [K00626; EC 2.3.1.9]
* MPHO_56170: acetyl-CoA acetyltransferase [K00626; EC 2.3.1.9]
* MPHO_00750: acetyl-CoA acetyltransferase [K00626; EC 2.3.1.9]
* MPHO_05650: acetyl-CoA acetyltransferase [K00626; EC 2.3.1.9]
* MPHO_22890: putative acetyl-CoA acetyltransferase [K00626; EC 2.3.1.9]
* MPHO_26390: acetyl-CoA acetyltransferase [K00626; EC 2.3.1.9]
* MPHO_28030: acetyl-CoA acetyltransferase [K00626; EC 2.3.1.9]
* MPHO_29950: acetyl-CoA acetyltransferase [K00626; EC 2.3.1.9]
* atoB (MPHO_31300): acetyl-CoA acetyltransferase [K00626; EC 2.3.1.9]
* MPHO_34000: acetyl-CoA acetyltransferase [K00626; EC 2.3.1.9]
* MPHO_43650: putative acetyl-CoA acetyltransferase FadA [K00626; EC 2.3.1.9]
* MPHO_54480: putative sodium:dicarboxylate symporter [K11103]
* MPHO_26620: aerobic C4-dicarboxylate transporter [K11103]
* crp (MPHO_56240): CRP-like cAMP-activated global transcriptional regulator [K10914]
* MPHO_41810: Crp/Fnr family transcriptional regulator [K10914]
* MPHO_02970: cytochrome ubiquinol oxidase subunit I [K00425; EC 7.1.1.7]
* cydB (MPHO_02960): cytochrome D ubiquinol oxidase subunit II [K00426; EC 7.1.1.7]
* MPHO_18290: protein-tyrosine-phosphatase [K25307; EC 3.1.3.48]
* MPHO_53780: NDP-sugar dehydrogenase [K02472; EC 1.1.1.336]
* celA1 (MPHO_37850): glucanase [K01179; EC 3.2.1.4]
